# Drug metabolism - other enzymes - Coenobita brevimanus (land hermit crab)
KEGG pathway cbrm00983
Organism: Coenobita brevimanus (land hermit crab)
Derived from the reference map by orthology, which does not show that the pathway is active here.
Only part of this genome's gene assignments is listed here.
Class: Metabolism > Xenobiotics biodegradation and metabolism

Reactions:
Fluorouracil (JP19/USP/INN) <=> 5-Fluorouridine. 5-FU + alpha-D-Ribose 1-phosphate <=> 5-Fluorouridine + Orthophosphate (R08229, EC 2.4.2.3). Catalysed by uridine phosphorylase: 145392200.
6-Methylmercaptopurine => 6-Methylthiopurine 5'-monophosphate ribonucleotide. 6-Methylmercaptopurine + 5-Phospho-alpha-D-ribose 1-diphosphate <=> 6-Methylthiopurine 5'-monophosphate ribonucleotide + Diphosphate (R08238, EC 2.4.2.8). Catalysed by hypoxanthine phosphoribosyltransferase: 145396583.
Mercaptopurine (INN) => 6-Thioinosine-5'-monophosphate. 6-Mercaptopurine + 5-Phospho-alpha-D-ribose 1-diphosphate <=> 6-Thioinosine-5'-monophosphate + Diphosphate (R08237, EC 2.4.2.8). Catalysed by hypoxanthine phosphoribosyltransferase: 145396583.
6-Thioxanthine 5'-monophosphate => 6-Thioguanosine monophosphate. 6-Thioxanthine 5'-monophosphate + ATP + L-Glutamine + H2O <=> 6-Thioguanosine monophosphate + AMP + Diphosphate + L-Glutamate (R08244, EC 6.3.5.2). Catalysed by GMP synthase (glutamine-hydrolysing): bur (145399513).
Tioguanine (INN) => 6-Thioguanosine monophosphate. Thioguanine + 5-Phospho-alpha-D-ribose 1-diphosphate <=> 6-Thioguanosine monophosphate + Diphosphate (R08245, EC 2.4.2.8). Catalysed by hypoxanthine phosphoribosyltransferase: 145396583.
